MapMan bin: Protein biosynthesis > aminoacyl-tRNA synthetase activities > glutamyl-tRNA-dependent amidotransferase complex > component GatB
Species: Salvia bowleyana
Database: MapMan bin assignment (PLAZA 5.0)
Identifier: 17.2.8.2
Parent bin: Protein biosynthesis > aminoacyl-tRNA synthetase activities > glutamyl-tRNA-dependent amidotransferase complex

Genes assigned to this bin (1):
- SalBow2G2567
